Organism: Cannabis sativa Purple Kush
Source: Csativa_pkCyc enzyme list, placed on PMN pathways by enzyme name (computationally predicted pathway/genome database)

Reaction steps:
1. (3S)-2,3-epoxy-2,3-dihydrosqualene => β-amyrin (EC 5.4.99.39)
   enzyme: beta-amyrin synthase, encoded by PK19994.1, PK22503.1, PK27694.1, PK06782.1, PK25638.1, PK21630.1, PK06009.1, PK06706.1, PK17874.1, PK25117.1, PK14069.1, PK20574.1, PK26033.1
2. (3S)-2,3-epoxy-2,3-dihydrosqualene => cycloartenol (EC 5.4.99.8)
   enzyme: cycloartenol synthase, encoded by PK00480.1, PK11814.1, PK09034.1

Genes (16): PK19994.1, PK22503.1, PK27694.1, PK06782.1, PK25638.1, PK21630.1, PK06009.1, PK06706.1, PK17874.1, PK25117.1, PK14069.1, PK20574.1, PK26033.1, PK00480.1, PK11814.1, PK09034.1

This is the pathway avenacin biosynthesis, initial reactions

Identifier: PWY-6115
Pathway class: Triterpenoid Biosynthesis
Linked pathways: cycloartenol -> phytosterol biosynthesis (plants); (3S)-2,3-epoxy-2,3-dihydrosqualene -> epoxysqualene biosynthesis
Evidence in the reference record: computational

Summary (from the reference record of this pathway):
avenacin is a antifungal saponins in which the aglycones are β-amyrin-derived pentacyclic triterpenoids esterified with either N-methylanthranilic acid or benzoic acid, and the sugar unit is a branched trisaccharide. They are found exclusively in Avena oat roots and have been implicated in the resistance of Avena seedlings to the fungal soil pathogen Gaeumannomyces graminis var. tritici, the causal agent of `take-all' disease of wheat and barley. The pentacyclic triterpenoid part of the avenacins, in common with the tetracyclic triterpenoid ring system of the phytosterols and their conjugates, is formed from mevalonic acid by way of isopentenyl diphosphate, farnesyl diphosphate and 2,3-oxidosqualene. The avenacin and phytosterol pathways then diverge with the cyclization of (3S)-2,3-epoxy-2,3-dihydrosqualene to form the β-amyrin needed for avenacin biosynthesis and the cycloartenol needed for phytosterol biosynthesis. The formation of avenacin from β-amyrin requires: (i) extensive oxyfunctionalization of the pentacyclic triterpenoid nucleus of b- amyrin, (ii) esterification of the partly or fully functionalized β-amyrin nucleus with either N-methylanthranilic acid, avenacin A-1 and B-1 or benzoic acid avenacin A-2 and B-2 [PMID 10872206].
